diterpene phytoalexins precursors biosynthesis

Organism: Zea mays CML322
Source: MaizeGDB_E2P2_CML322 E2P2 pathway table (computationally predicted pathway/genome database)

Reactions in order:
1. geranylgeranyl diphosphate => 9α-copalyl diphosphate (EC 5.5.1.14; RXN-8528)
   enzyme: syn-copalyl-diphosphate synthase, encoded by Zm00025ab431970
2. 9α-copalyl diphosphate => stemod-13(17)-ene + diphosphate (EC 4.2.3.34; RXN-9291)
   no enzyme is linked to this step in the database
3. stemod-13(17)-ene + a reduced [NADPH-hemoprotein reductase] + dioxygen => 9β-stemod-13(17)-en-19-ol + an oxidized [NADPH-hemoprotein reductase] + H2O (RXN-15438)
   no enzyme is linked to this step in the database
4. 9β-stemod-13(17)-en-19-ol + a reduced [NADPH-hemoprotein reductase] + dioxygen => 9β-stemod-13(17)-en-19-al + an oxidized [NADPH-hemoprotein reductase] + 2 H2O (RXN-15439)
   no enzyme is linked to this step in the database
5. 9β-stemod-13(17)-en-19-al + a reduced [NADPH-hemoprotein reductase] + dioxygen => 9β-stemod-13(17)-en-19-oate + an oxidized [NADPH-hemoprotein reductase] + H2O (RXN-15440)
   no enzyme is linked to this step in the database
6. stemod-13(17)-ene + 3 reduced [NADPH-hemoprotein reductase] + 3 dioxygen => 9β-stemod-13(17)-en-19-oate + 3 oxidized [NADPH-hemoprotein reductase] + 4 H2O (EC 1.14.14.111; RXN-15437)
   no enzyme is linked to this step in the database
   follows step 2
7. 9α-copalyl diphosphate => stemar-13-ene + diphosphate (EC 4.2.3.33; RXN-4882)
   enzyme: stemar-13-ene synthase, encoded by Zm00025ab182400
   follows step 1
8. 9α-copalyl diphosphate => (-)-9β-pimara-7,15-diene + diphosphate (EC 4.2.3.35; RXN-4883)
   no enzyme is linked to this step in the database
   follows step 1
9. geranylgeranyl diphosphate => (-)-ent-copalyl diphosphate (EC 5.5.1.13; 5.5.1.13-RXN)
   enzyme: ent-copalyl diphosphate synthase, encoded by Zm00025ab022070, Zm00025ab050010, Zm00025ab173240, Zm00025ab173260, Zm00025ab173280, Zm00025ab431970
10. (-)-ent-copalyl diphosphate => ent-sandaracopimaradiene + diphosphate (EC 4.2.3.29; RXN-4884)
   enzyme: ent-sandaracopimaradiene synthase, encoded by Zm00025ab182400
11. (-)-ent-copalyl diphosphate => ent-cassa-12,15-diene + diphosphate (EC 4.2.3.28; RXN-4881)
   no enzyme is linked to this step in the database
   follows step 9
12. (-)-ent-copalyl diphosphate => ent-pimara-8(14),15-diene + diphosphate (EC 4.2.3.30; RXN-7788)
   enzyme: ent-pimara-8(14),15-diene synthase, encoded by Zm00025ab049020, Zm00025ab137780, Zm00025ab182390
   follows step 9

Genes (10): Zm00025ab431970, Zm00025ab182400, Zm00025ab022070, Zm00025ab050010, Zm00025ab173240, Zm00025ab173260, Zm00025ab173280, Zm00025ab049020, Zm00025ab137780, Zm00025ab182390

Identifier: PWY-2981
Pathway class: Diterpenoid Biosynthesis; Terpenoid Phytoalexin Biosynthesis
Expected taxonomic range: Poaceae
Expected taxonomic range: Poaceae
References: PMID 15341631, 14675427, 15280039, 16215852, 11149940

Summary (from the reference record of this pathway):
General information: Phytoalexins are low-molecular weight compounds that are synthesized and accumulated in plants after exposure to microorganisms. They have been suggested to serve as plant antibiotics in the defense systems of plants [PMID 11149940]. Biosynthesis of phytoalexins is induced in infected leaves of rice plants. Four structurally distinct types of polycyclic diterpenes, oryzalexins A-F, (-)-phytocassanes A-E, momilactones A and B, and oryzalexin S, have been identified as phytoalexins in the infected rice leaves. The diterpenes ent-cassa-12,15-diene, ent-sandaracopimara-8(14),15-diene, 9β-pimara-7,15-diene and stemar-13-ene are thought to be the precursors to phytocassanes A-E, oryzalexins A-F, momilactones A&B and oryzalexin S, respectively [PMID 14675427]. About this pathway: This branched pathways starts with the cyclization of geranylgeranyl diphosphate into ent-copalyl diphosphate and syn-copalyl diphosphate. The catalytic conversion of these two compounds into the four diterpene hydrocarbons is achieved by diterpene cyclases thought to play key roles in the biosynthesis of rice diterpenoid phytoalexins.
